A KEGG organism pathway
Organism: Rahnella victoriana (Prokaryotes > Bacteria > Enterobacteria > Rahnella)
Projected from a reference pathway through KEGG orthologs, so not all of it need apply to this organism.

## Reaction sequence 1
1) L-Arginine => N2-Succinyl-L-arginine. Succinyl-CoA + L-Arginine <=> CoA + N2-Succinyl-L-arginine (R00832, EC 2.3.1.109). Catalysed by arginine N-succinyltransferase: astA (J9880_15990).
2) N2-Succinyl-L-arginine => N2-Succinyl-L-ornithine. N2-Succinyl-L-arginine + 2 H2O <=> N2-Succinyl-L-ornithine + CO2 + 2 Ammonia (R04189, EC 3.5.3.23). Catalysed by succinylarginine dihydrolase: astB (J9880_16000).
3) N2-Succinyl-L-ornithine => N-Succinyl-L-glutamate 5-semialdehyde. N2-Succinyl-L-ornithine + 2-Oxoglutarate <=> N-Succinyl-L-glutamate 5-semialdehyde + L-Glutamate (R04217, EC 2.6.1.81). Catalysed by succinylornithine aminotransferase: J9880_15985.
4) N-Succinyl-L-glutamate 5-semialdehyde => N-Succinyl-L-glutamate. N-Succinyl-L-glutamate 5-semialdehyde + NAD+ + H2O <=> N-Succinyl-L-glutamate + NADH + H+ (R05049, EC 1.2.1.71). Catalysed by succinylglutamic semialdehyde dehydrogenase: astD (J9880_15995).
5) N-Succinyl-L-glutamate => L-Glutamate. N-Succinyl-L-glutamate + H2O <=> L-Glutamate + Succinate (R00411, EC 3.5.1.96). Catalysed by succinylglutamate desuccinylase: astE (J9880_16005).

## Reaction sequence 2
1) L-Glutamate => L-Glutamyl 5-phosphate. ATP + L-Glutamate <=> ADP + L-Glutamyl 5-phosphate (R00239, EC 2.7.2.11). Catalysed by glutamate 5-kinase: proB (J9880_12485).
2) L-Glutamyl 5-phosphate => L-Glutamate 5-semialdehyde. L-Glutamate 5-semialdehyde + Orthophosphate + NADP+ <=> L-Glutamyl 5-phosphate + NADPH + H+ (R03313, EC 1.2.1.41). Catalysed by glutamate-5-semialdehyde dehydrogenase: proA (J9880_12490).
3) L-Glutamate 5-semialdehyde <=> (S)-1-Pyrroline-5-carboxylate. L-Glutamate 5-semialdehyde <=> (S)-1-Pyrroline-5-carboxylate + H2O (R03314). Non-enzymatic.
4) (S)-1-Pyrroline-5-carboxylate <=> L-Proline. L-Proline + NADP+ <=> (S)-1-Pyrroline-5-carboxylate + NADPH + H+ (R01251, EC 1.5.1.2). Catalysed by pyrroline-5-carboxylate reductase: proC (J9880_03385).

## Reaction sequence 3
1) L-Proline => (S)-1-Pyrroline-5-carboxylate. L-Proline + Quinone <=> (S)-1-Pyrroline-5-carboxylate + Hydroquinone (R01253, EC 1.5.5.2). Catalysed by RHH-type transcriptional regulator, proline utilization regulon repressor / proline dehydrogenase / delta 1-pyrroline-5-carboxylate dehydrogenase: putA (J9880_17475).
2) (S)-1-Pyrroline-5-carboxylate <=> L-Glutamate 5-semialdehyde. L-Glutamate 5-semialdehyde <=> (S)-1-Pyrroline-5-carboxylate + H2O (R03314). Non-enzymatic.
3) L-Glutamate 5-semialdehyde => L-Glutamate. L-Glutamate 5-semialdehyde + NADP+ + H2O <=> L-Glutamate + NADPH + H+ (R13148, EC 1.2.1.88). Catalysed by RHH-type transcriptional regulator, proline utilization regulon repressor / proline dehydrogenase / delta 1-pyrroline-5-carboxylate dehydrogenase: putA.

## Reaction sequence 4 (genes listed for only part of it)
1) L-Arginine => Agmatine. L-Arginine <=> Agmatine + CO2 (R00566, EC 4.1.1.19). Catalysed by arginine decarboxylase: speA (J9880_03300).
2) Agmatine => Putrescine. Reaction R01157. No gene is listed for this step.
3) New starting compound: S-Adenosyl-L-methionine => S-Adenosylmethioninamine. S-Adenosyl-L-methionine + H+ <=> S-Adenosylmethioninamine + CO2 (R00178, EC 4.1.1.50). Catalysed by S-adenosylmethionine decarboxylase: speD (J9880_03990).
4) S-Adenosylmethioninamine + Putrescine => Spermidine. S-Adenosylmethioninamine + Putrescine <=> 5'-Methylthioadenosine + Spermidine (R01920, EC 2.5.1.16). Catalysed by spermidine synthase: speE (J9880_03985).

## Reaction sequence 5 (genes listed for only part of it)
1) Putrescine => gamma-L-Glutamylputrescine. ATP + L-Glutamate + Putrescine <=> ADP + Orthophosphate + gamma-L-Glutamylputrescine (R07414, EC 6.3.1.11). Catalysed by gamma-glutamylputrescine synthase: J9880_15630.
2) gamma-L-Glutamylputrescine => gamma-Glutamyl-gamma-aminobutyraldehyde. gamma-L-Glutamylputrescine + H2O + Oxygen <=> gamma-Glutamyl-gamma-aminobutyraldehyde + Ammonia + Hydrogen peroxide (R07415, EC 1.4.3.-). Catalysed by gamma-glutamylputrescine oxidase: J9880_15615.
3) gamma-Glutamyl-gamma-aminobutyraldehyde => 4-(L-gamma-Glutamylamino)butanoate. Reaction R07417 or R07418. No gene is listed for this step.
4) 4-(L-gamma-Glutamylamino)butanoate => 4-Aminobutanoate. 4-(L-gamma-Glutamylamino)butanoate + H2O <=> 4-Aminobutanoate + L-Glutamate (R07419, EC 3.5.1.94). Catalysed by gamma-glutamyl-gamma-aminobutyrate hydrolase: puuD (J9880_15625).

## Further reactions
  (S)-1-Pyrroline-5-carboxylate <=> L-Proline. L-Proline + NAD+ <=> (S)-1-Pyrroline-5-carboxylate + NADH + H+ (R01248, EC 1.5.1.2). Catalysed by pyrroline-5-carboxylate reductase: proC.
  L-Ornithine => Putrescine. L-Ornithine <=> Putrescine + CO2 (R00670, EC 4.1.1.17). Catalysed by ornithine decarboxylase: speF (J9880_03460).
  Agmatine => N-Carbamoylputrescine. Agmatine + H2O <=> N-Carbamoylputrescine + Ammonia (R01416, EC 3.5.3.12). Catalysed by agmatine deiminase: aguA (J9880_12270).
  N-Carbamoylputrescine => Putrescine. N-Carbamoylputrescine + H2O <=> Putrescine + CO2 + Ammonia (R01152, EC 3.5.1.53). Catalysed by N-carbamoylputrescine amidase: aguB (J9880_12265).
  Putrescine => N-Acetylputrescine. Acetyl-CoA + Putrescine <=> CoA + N-Acetylputrescine (R01154, EC 2.3.1.57). Catalysed by diamine N-acetyltransferase: speG (J9880_02120).
  Creatinine <=> Creatine. Creatinine + H2O <=> Creatine (R01884, EC 3.5.2.10). Catalysed by creatinine amidohydrolase: J9880_24145.
  Creatinine => N-Methylhydantoin. Creatinine + H2O <=> N-Methylhydantoin + Ammonia (R02922, EC 3.5.4.21). Catalysed by cytosine/creatinine deaminase: J9880_09155, J9880_24155.
  L-Glutamate 5-semialdehyde => L-Glutamate. L-Glutamate 5-semialdehyde + NAD+ + H2O <=> L-Glutamate + NADH + H+ (R00245, EC 1.2.1.88). Catalysed by RHH-type transcriptional regulator, proline utilization regulon repressor / proline dehydrogenase / delta 1-pyrroline-5-carboxylate dehydrogenase: putA.
  (S)-1-Pyrroline-5-carboxylate => L-Glutamate. (S)-1-Pyrroline-5-carboxylate + NAD+ + 2 H2O <=> L-Glutamate + NADH + H+ (R00707, EC 1.2.1.88). Catalysed by RHH-type transcriptional regulator, proline utilization regulon repressor / proline dehydrogenase / delta 1-pyrroline-5-carboxylate dehydrogenase: putA.
  L-1-Pyrroline-3-hydroxy-5-carboxylate => Hydroxyproline. Hydroxyproline + NAD+ <=> L-1-Pyrroline-3-hydroxy-5-carboxylate + NADH + H+ (R03291, EC 1.5.1.2). Catalysed by pyrroline-5-carboxylate reductase: proC.
  L-1-Pyrroline-3-hydroxy-5-carboxylate => Hydroxyproline. Hydroxyproline + NADP+ <=> L-1-Pyrroline-3-hydroxy-5-carboxylate + NADPH + H+ (R03293, EC 1.5.1.2). Catalysed by pyrroline-5-carboxylate reductase: proC.
  L-4-Hydroxyglutamate semialdehyde => L-erythro-4-Hydroxyglutamate. L-erythro-4-Hydroxyglutamate + NADH + H+ <=> L-4-Hydroxyglutamate semialdehyde + NAD+ + H2O (R05051, EC 1.2.1.88). Catalysed by RHH-type transcriptional regulator, proline utilization regulon repressor / proline dehydrogenase / delta 1-pyrroline-5-carboxylate dehydrogenase: putA.
  L-erythro-4-Hydroxyglutamate => (4R)-4-Hydroxy-2-oxoglutarate. L-erythro-4-Hydroxyglutamate + 2-Oxoglutarate <=> (4R)-4-Hydroxy-2-oxoglutarate + L-Glutamate (R05052, EC 2.6.1.1). Catalysed by aspartate aminotransferase: J9880_15860; aspartate aminotransferase: J9880_15365.
  L-erythro-4-Hydroxyglutamate => (4R)-4-Hydroxy-2-oxoglutarate. D-Aspartate + (4R)-4-Hydroxy-2-oxoglutarate <=> Oxaloacetate + L-erythro-4-Hydroxyglutamate (R05053, EC 2.6.1.21). Catalysed by D-alanine transaminase: J9880_17600.
  L-1-Pyrroline-3-hydroxy-5-carboxylate => L-erythro-4-Hydroxyglutamate. L-1-Pyrroline-3-hydroxy-5-carboxylate + NAD+ + 2 H2O <=> L-erythro-4-Hydroxyglutamate + NADH + H+ (R04444, EC 1.2.1.88). Catalysed by RHH-type transcriptional regulator, proline utilization regulon repressor / proline dehydrogenase / delta 1-pyrroline-5-carboxylate dehydrogenase: putA.
  L-1-Pyrroline-3-hydroxy-5-carboxylate => L-erythro-4-Hydroxyglutamate. L-1-Pyrroline-3-hydroxy-5-carboxylate + NADP+ + 2 H2O <=> L-erythro-4-Hydroxyglutamate + NADPH + H+ (R04445, EC 1.2.1.88). Catalysed by RHH-type transcriptional regulator, proline utilization regulon repressor / proline dehydrogenase / delta 1-pyrroline-5-carboxylate dehydrogenase: putA.
  Peptide => L-Proline. Peptide + H2O <=> L-Proline + Peptide (R00135, EC 3.4.11.5). Catalysed by proline iminopeptidase: pip (J9880_00240).

## Compounds on the reference map, across all species
Peptide; S-Adenosyl-L-methionine; Pyruvate; L-Glutamate; Glyoxylate; L-Arginine; L-Ornithine; Urea; Putrescine; L-Proline; Agmatine; Sarcosine; p-Coumaroyl-CoA; Creatine; Spermidine; 4-Aminobutanoate; Feruloyl-CoA; 5-Aminopentanoate; N-Carbamoylputrescine; L-Aspartate 4-semialdehyde; Nitric oxide; 4-Aminobutyraldehyde; Guanidinoacetate; Spermine; D-Proline; Creatinine; Homocarnosine; 1,3-Diaminopropane; 4-Guanidinobutanoate; N-Carbamoylsarcosine; 5-Amino-2-oxopentanoic acid; S-Adenosylmethioninamine; Hydroxyproline; L-Glutamate 5-semialdehyde; N-Acetyl-L-glutamate 5-semialdehyde; Nopaline; Phosphocreatine; N-Methylhydantoin; 4-Guanidinobutanal; N-Acetylputrescine; 4-Acetamidobutanoate; 4-Guanidinobutanamide; Phosphoguanidinoacetate; L-Glutamyl 5-phosphate; N2-Succinyl-L-arginine; Norspermidine; N2-Succinyl-L-ornithine; 1-Pyrroline-2-carboxylate; 5-Guanidino-2-oxopentanoate; (S)-1-Pyrroline-5-carboxylate; Octopine; L-1-Pyrroline-3-hydroxy-5-carboxylate; trans-3-Hydroxy-L-proline; N-Succinyl-L-glutamate; N-Succinyl-L-glutamate 5-semialdehyde; N(omega)-Hydroxyarginine; N4-Acetylaminobutanal; L-4-Hydroxyglutamate semialdehyde; L-Arginine phosphate; (4R)-4-Hydroxy-2-oxoglutarate; L-erythro-4-Hydroxyglutamate; Feruloylputrescine; gamma-L-Glutamylputrescine; gamma-Glutamyl-gamma-aminobutyraldehyde; 4-(L-gamma-Glutamylamino)butanoate; Carboxyspermidine; Carboxynorspermidine; p-Coumaroylputrescine; cis-3-Hydroxy-L-proline

The pathway described above: Arginine and proline metabolism - Rahnella victoriana
KEGG pathway rvc00330
Class: Metabolism > Amino acid metabolism

## Modules complete in this genome
  Proline biosynthesis, glutamate => proline (M00015)
  Arginine succinyltransferase pathway, arginine => glutamate (M00879)
  Proline degradation, proline => glutamate (M00970)

## Related pathways
  Citrate cycle (TCA cycle); Arginine biosynthesis; Alanine, aspartate and glutamate metabolism; Glycine, serine and threonine metabolism; Cysteine and methionine metabolism; Lysine degradation; beta-Alanine metabolism; D-Amino acid metabolism; Glutathione metabolism; Glyoxylate and dicarboxylate metabolism; Butanoate metabolism; Pantothenate and CoA biosynthesis
